Pathway: Porphyrin metabolism - Vibrio scophthalmi
KEGG pathway vsc00860
Organism: Vibrio scophthalmi (Prokaryotes > Bacteria > other Gammaproteobacteria > Vibrio)
Genes are placed on KEGG's reference pathway by orthology. The organism may not use every step.
Class: Metabolism > Metabolism of cofactors and vitamins

Heme biosynthesis, plants and bacteria, glutamate => heme (module M00121, complete in this genome):
(1) L-Glutamate => L-Glutamyl-tRNA(Glu). tRNA(Glu) + L-Glutamate + ATP <=> L-Glutamyl-tRNA(Glu) + Diphosphate + AMP (R05578, EC 6.1.1.17). Catalysed by glutamyl-tRNA synthetase: earS (VSVS12_00961).
(2) L-Glutamyl-tRNA(Glu) => (S)-4-Amino-5-oxopentanoate. L-Glutamyl-tRNA(Glu) + NADPH + H+ <=> (S)-4-Amino-5-oxopentanoate + tRNA(Glu) + NADP+ (R04109, EC 1.2.1.70). Catalysed by glutamyl-tRNA reductase: hemA (VSVS12_01007).
(3) (S)-4-Amino-5-oxopentanoate => 5-Aminolevulinate. 5-Aminolevulinate <=> (S)-4-Amino-5-oxopentanoate (R02272, EC 5.4.3.8). Catalysed by glutamate-1-semialdehyde 2,1-aminomutase: hemL (VSVS12_00714).
(4) 5-Aminolevulinate => Porphobilinogen. 2 5-Aminolevulinate <=> Porphobilinogen + 2 H2O (R00036, EC 4.2.1.24). Catalysed by porphobilinogen synthase: hemB (VSVS12_00122).
(5) Porphobilinogen => Hydroxymethylbilane. 4 Porphobilinogen + H2O <=> Hydroxymethylbilane + 4 Ammonia (R00084, EC 2.5.1.61). Catalysed by hydroxymethylbilane synthase: hemC (VSVS12_00042).
(6) Hydroxymethylbilane => Uroporphyrinogen III. Hydroxymethylbilane <=> Uroporphyrinogen III + H2O (R03165, EC 4.2.1.75). Catalysed by uroporphyrinogen-III synthase: hemD (VSVS12_00043).
(7) Uroporphyrinogen III => Coproporphyrinogen III. Uroporphyrinogen III <=> Coproporphyrinogen III + 4 CO2 (R03197, EC 4.1.1.37). Catalysed by uroporphyrinogen decarboxylase: hemE (VSVS12_02932).
(8) Coproporphyrinogen III => Protoporphyrinogen IX. Coproporphyrinogen III + Oxygen <=> Protoporphyrinogen IX + 2 CO2 + 2 H2O (R03220, EC 1.3.3.3). Catalysed by coproporphyrinogen III oxidase: cpoX (VSVS12_00262). Alternatively: Coproporphyrinogen III + 2 S-Adenosyl-L-methionine <=> Protoporphyrinogen IX + 2 CO2 + 2 L-Methionine + 2 5'-Deoxyadenosine (R06895, EC 1.3.98.3). Catalysed by oxygen-independent coproporphyrinogen III oxidase: hemN (VSVS12_00115).
(9) Protoporphyrinogen IX => Protoporphyrin. Protoporphyrinogen IX + 3 Quinone <=> Protoporphyrin + 3 Hydroquinone (R09489, EC 1.3.5.3). Catalysed by menaquinone-dependent protoporphyrinogen oxidase: hemG (VSVS12_00177).
(10) Protoporphyrin => Heme. Protoporphyrin + Fe2+ <=> Heme + 2 H+ (R00310, EC 4.98.1.1). Catalysed by protoporphyrin/coproporphyrin ferrochelatase: hemH (VSVS12_00955).

Cobalamin biosynthesis, cobyrinate a,c-diamide => cobalamin (module M00122, complete in this genome):
(1) Cob(II)yrinate a,c diamide => Adenosyl cobyrinate a,c diamide. 2 ATP + 2 Cob(II)yrinate a,c diamide + [Reduced NADPH---hemoprotein reductase] <=> 2 Triphosphate + 2 Adenosyl cobyrinate a,c diamide + [Oxidized NADPH---hemoprotein reductase] (R12184, EC 2.5.1.17). Catalysed by cob(I)alamin adenosyltransferase: VSVS12_01077.
(2) Adenosyl cobyrinate a,c diamide => Adenosyl cobyrinate hexaamide. Adenosyl cobyrinate a,c diamide + 4 L-Glutamine + 4 ATP + 4 H2O <=> Adenosyl cobyrinate hexaamide + 4 L-Glutamate + 4 Orthophosphate + 4 ADP (R05225, EC 6.3.5.10). Catalysed by adenosylcobyric acid synthase: cobQ (VSVS12_03864).
(3) Adenosyl cobyrinate hexaamide => Adenosyl cobinamide. ATP + Adenosyl cobyrinate hexaamide + (R)-1-Aminopropan-2-ol <=> ADP + Orthophosphate + Adenosyl cobinamide (R07302, EC 6.3.1.10). Catalysed by adenosylcobinamide-phosphate synthase: cbiB (VSVS12_02618).
(4) Adenosyl cobinamide => Adenosyl cobinamide phosphate. Adenosyl cobinamide + ATP <=> Adenosyl cobinamide phosphate + ADP (R05221, EC 2.7.1.156). Catalysed by adenosylcobinamide kinase / adenosylcobinamide-phosphate guanylyltransferase: cobP (VSVS12_01607). Alternatively: Adenosyl cobinamide + GTP <=> Adenosyl cobinamide phosphate + GDP (R06558, EC 2.7.1.156). Catalysed by adenosylcobinamide kinase / adenosylcobinamide-phosphate guanylyltransferase: cobP.
Alternative to steps 3-4: Adenosyl cobyrinate hexaamide => Adenosyl cobinamide phosphate. Adenosyl cobyrinate hexaamide + D-1-Aminopropan-2-ol O-phosphate + ATP <=> Adenosyl cobinamide phosphate + ADP + Orthophosphate (R06529, EC 6.3.1.10). Catalysed by adenosylcobinamide-phosphate synthase: cbiB.
(5) Adenosyl cobinamide phosphate => Adenosine-GDP-cobinamide. Adenosyl cobinamide phosphate + GTP <=> Adenosine-GDP-cobinamide + Diphosphate (R05222, EC 2.7.7.62). Catalysed by adenosylcobinamide kinase / adenosylcobinamide-phosphate guanylyltransferase: cobP.
(6) New starting compound: Dimethylbenzimidazole => N1-(5-Phospho-alpha-D-ribosyl)-5,6-dimethylbenzimidazole. Nicotinate D-ribonucleotide + Dimethylbenzimidazole <=> Nicotinate + N1-(5-Phospho-alpha-D-ribosyl)-5,6-dimethylbenzimidazole + H+ (R04148, EC 2.4.2.21). Catalysed by nicotinate-nucleotide--dimethylbenzimidazole phosphoribosyltransferase: cobU (VSVS12_01605).
(7) N1-(5-Phospho-alpha-D-ribosyl)-5,6-dimethylbenzimidazole => alpha-Ribazole. N1-(5-Phospho-alpha-D-ribosyl)-5,6-dimethylbenzimidazole + H2O <=> alpha-Ribazole + Orthophosphate (R04594, EC 3.1.3.73). Catalysed by alpha-ribazole phosphatase: cobC (VSVS12_01608).
(8) Adenosine-GDP-cobinamide + alpha-Ribazole => Cobamide coenzyme. Cobamide coenzyme + GMP <=> Adenosine-GDP-cobinamide + alpha-Ribazole (R05223, EC 2.7.8.26). Catalysed by adenosylcobinamide-GDP ribazoletransferase: cobS (VSVS12_01606).

Siroheme biosynthesis, glutamyl-tRNA => siroheme (module M00846, partly present):
(1) L-Glutamyl-tRNA(Glu) => (S)-4-Amino-5-oxopentanoate. Reaction R04109 (hemA), as in step 2 of module M00121.
(2) (S)-4-Amino-5-oxopentanoate => 5-Aminolevulinate. Reaction R02272 (hemL), as in step 3 of module M00121.
(3) 5-Aminolevulinate => Porphobilinogen. Reaction R00036 (hemB), as in step 4 of module M00121.
(4) Porphobilinogen => Hydroxymethylbilane. Reaction R00084 (hemC), as in step 5 of module M00121.
(5) Hydroxymethylbilane => Uroporphyrinogen III. Reaction R03165 (hemD), as in step 6 of module M00121.
(6) Uroporphyrinogen III => Precorrin 2. 2 S-Adenosyl-L-methionine + Uroporphyrinogen III <=> 2 S-Adenosyl-L-homocysteine + Precorrin 2 (R03194, EC 2.1.1.107). Catalysed by uroporphyrin-III C-methyltransferase: cobA (VSVS12_00505), VSVS12_03588; uroporphyrin-III C-methyltransferase: hemX (VSVS12_00044).
(7) Precorrin 2 => Sirohydrochlorin. Precorrin 2 + NAD+ <=> Sirohydrochlorin + NADH + H+ (R03947, EC 1.3.1.76). Catalysed by precorrin-2 dehydrogenase: cysG (VSVS12_01653).
(8) Sirohydrochlorin => Siroheme. Reaction R02864. No gene is listed for this step.

Further reactions:
Coproporphyrin III => Fe-coproporphyrin III. Fe-coproporphyrin III + 2 H+ <=> Coproporphyrin III + Fe2+ (R11329, EC 4.99.1.9). Catalysed by protoporphyrin/coproporphyrin ferrochelatase: hemH.
Cob(I)yrinate a,c diamide => Adenosyl cobyrinate a,c diamide. Cob(I)yrinate a,c diamide + ATP <=> Adenosyl cobyrinate a,c diamide + Triphosphate (R05220, EC 2.5.1.17). Catalysed by cob(I)alamin adenosyltransferase: VSVS12_01077.
Uroporphyrinogen I => Coproporphyrinogen I. Uroporphyrinogen I <=> Coproporphyrinogen I + 4 CO2 (R04972, EC 4.1.1.37). Catalysed by uroporphyrinogen decarboxylase: hemE.
Fe2+ => Fe3+. Oxygen + 4 Fe2+ + 4 H+ <=> 4 Fe3+ + 2 H2O (R00078, EC 1.16.3.1). Catalysed by bacterioferritin: VSVS12_02888.
Heme => Heme O. Heme + H2O + trans,trans-Farnesyl diphosphate <=> Heme O + Diphosphate (R07411, EC 2.5.1.141). Catalysed by heme o synthase: cyoE (VSVS12_04221).
Heme O => Heme A. Heme O + H2O + 2 Acceptor <=> Heme A + 2 Reduced acceptor (R07412, EC 1.17.99.9). Catalysed by heme a synthase: VSVS12_04222.
Heme => Biliverdin-IX-delta + Fe2+. Heme + 3 Reduced acceptor + 3 Oxygen <=> Biliverdin-IX-delta + CO + Fe2+ + 3 Acceptor + 3 H2O (R11816, EC 1.14.99.58). Catalysed by heme oxygenase (biliverdin-IX-beta and delta-forming): VSVS12_01183.
Heme => Biliverdin-IX-beta + Fe2+. Heme + 3 Reduced acceptor + 3 Oxygen <=> Biliverdin-IX-beta + CO + Fe2+ + 3 Acceptor + 3 H2O (R11817, EC 1.14.99.58). Catalysed by heme oxygenase (biliverdin-IX-beta and delta-forming): VSVS12_01183.
Cob(I)alamin => Cobamide coenzyme. ATP + Cob(I)alamin <=> Triphosphate + Cobamide coenzyme (R01492, EC 2.5.1.17). Catalysed by cob(I)alamin adenosyltransferase: VSVS12_01077.
Cobinamide => Adenosyl cobinamide. ATP + Cobinamide <=> Triphosphate + Adenosyl cobinamide (R07268, EC 2.5.1.17). Catalysed by cob(I)alamin adenosyltransferase: VSVS12_01077.

Modules complete in this genome:
Heme biosynthesis, plants and bacteria, glutamate => heme (M00121)
Cobalamin biosynthesis, cobyrinate a,c-diamide => cobalamin (M00122)
